Organism: Bartonella tamiae Th239. Proteins placed by automatic annotation (unreviewed entries).

Sub-pathway: heme A from heme O
Step 1 of 1: heme a synthase (EC 1.17.99.9). Genes: ctaA (ME5_01408, J1JV56)
  Fe(II)-heme o + 2 A + H2O = Fe(II)-heme a + 2 AH2 [RHEA:63388]

Pathway: heme A biosynthesis (porphyrin-containing compound metabolism) in Bartonella tamiae Th239.
